Organism: Zea mays
Source: MapMan bin assignment (MapMan store resource 537)

Genes assigned to this bin (1):
- LOC100282641 (xylulose kinase)

MapMan bin: Secondary metabolism > terpenoids > methylerythritol phosphate (MEP) pathway > 1-deoxy-d-xylulose 5-phosphate import > D-xylulose kinase
Identifier: 9.1.2.1.1
Parent bin: Secondary metabolism > terpenoids > methylerythritol phosphate (MEP) pathway > 1-deoxy-d-xylulose 5-phosphate import
